A KEGG organism pathway
Organism: Salegentibacter sp. T436 (Prokaryotes > Bacteria > Bacteroidota > Salegentibacter)
Projected from a reference pathway through KEGG orthologs, so not all of it need apply to this organism.
Only part of this genome's gene assignments is listed here.

## Reaction sequence 1
Step 1: 5-Phospho-alpha-D-ribose 1-diphosphate <=> 1-(5-Phospho-D-ribosyl)-ATP. 1-(5-Phospho-D-ribosyl)-ATP + Diphosphate <=> ATP + 5-Phospho-alpha-D-ribose 1-diphosphate (R01071, EC 2.4.2.17). Catalysed by ATP phosphoribosyltransferase: AO058_11865.
Step 2: 1-(5-Phospho-D-ribosyl)-ATP => Phosphoribosyl-AMP. 1-(5-Phospho-D-ribosyl)-ATP + H2O <=> Phosphoribosyl-AMP + Diphosphate (R04035, EC 3.6.1.31). Catalysed by phosphoribosyl-AMP cyclohydrolase / phosphoribosyl-ATP pyrophosphohydrolase: AO058_11900.
Step 3: Phosphoribosyl-AMP => 5-(5-Phospho-D-ribosylaminoformimino)-1-(5-phosphoribosyl)-imidazole-4-carboxamide. Phosphoribosyl-AMP + H2O <=> 5-(5-Phospho-D-ribosylaminoformimino)-1-(5-phosphoribosyl)-imidazole-4-carboxamide (R04037, EC 3.5.4.19). Catalysed by phosphoribosyl-AMP cyclohydrolase / phosphoribosyl-ATP pyrophosphohydrolase: AO058_11900.
Step 4: 5-(5-Phospho-D-ribosylaminoformimino)-1-(5-phosphoribosyl)-imidazole-4-carboxamide <=> N-(5'-Phospho-D-1'-ribulosylformimino)-5-amino-1-(5''-phospho-D-ribosyl)-4-imidazolecarboxamide (R04640, EC 5.3.1.16). Catalysed by phosphoribosylformimino-5-aminoimidazole carboxamide ribotide isomerase: AO058_11890.
Step 5: N-(5'-Phospho-D-1'-ribulosylformimino)-5-amino-1-(5''-phospho-D-ribosyl)-4-imidazolecarboxamide => D-erythro-1-(Imidazol-4-yl)glycerol 3-phosphate. N-(5'-Phospho-D-1'-ribulosylformimino)-5-amino-1-(5''-phospho-D-ribosyl)-4-imidazolecarboxamide + L-Glutamine <=> D-erythro-1-(Imidazol-4-yl)glycerol 3-phosphate + 1-(5'-Phosphoribosyl)-5-amino-4-imidazolecarboxamide + L-Glutamate (R04558, EC 4.3.2.10). Catalysed by imidazole glycerol-phosphate synthase subunit HisF: AO058_11895; imidazole glycerol-phosphate synthase subunit HisH: AO058_11885.
Step 6: D-erythro-1-(Imidazol-4-yl)glycerol 3-phosphate => 3-(Imidazol-4-yl)-2-oxopropyl phosphate. D-erythro-1-(Imidazol-4-yl)glycerol 3-phosphate <=> 3-(Imidazol-4-yl)-2-oxopropyl phosphate + H2O (R03457, EC 4.2.1.19). Catalysed by imidazoleglycerol-phosphate dehydratase / histidinol-phosphatase: AO058_11880.
Step 7: 3-(Imidazol-4-yl)-2-oxopropyl phosphate <=> L-Histidinol phosphate. L-Histidinol phosphate + 2-Oxoglutarate <=> 3-(Imidazol-4-yl)-2-oxopropyl phosphate + L-Glutamate (R03243, EC 2.6.1.9). Catalysed by histidinol-phosphate aminotransferase: AO058_11875.
Step 8: L-Histidinol phosphate => L-Histidinol. L-Histidinol phosphate + H2O <=> L-Histidinol + Orthophosphate (R03013, EC 3.1.3.15). Catalysed by imidazoleglycerol-phosphate dehydratase / histidinol-phosphatase: AO058_11880.
Step 9: L-Histidinol => L-Histidinal. L-Histidinol + NAD+ <=> L-Histidinal + NADH + H+ (R03012, EC 1.1.1.23). Catalysed by histidinol dehydrogenase: AO058_11870.
Step 10: L-Histidinal => L-Histidine. L-Histidinal + H2O + NAD+ <=> L-Histidine + NADH + H+ (R01163, EC 1.1.1.23). Catalysed by histidinol dehydrogenase: AO058_11870.

## Reaction sequence 2 (genes listed for only part of it)
Step 1: L-Histidine => Urocanate. L-Histidine <=> Urocanate + Ammonia (R01168, EC 4.3.1.3). Catalysed by histidine ammonia-lyase: AO058_06780, AO058_11160, AO058_12620.
Step 2: Urocanate => 4-Imidazolone-5-propanoate. 4-Imidazolone-5-propanoate <=> Urocanate + H2O (R02914, EC 4.2.1.49). Catalysed by urocanate hydratase: AO058_06785, AO058_07550.
Step 3: 4-Imidazolone-5-propanoate => N-Formimino-L-glutamate. 4-Imidazolone-5-propanoate + H2O <=> N-Formimino-L-glutamate (R02288, EC 3.5.2.7). Catalysed by imidazolonepropionase: AO058_16225.
Step 4: N-Formimino-L-glutamate => N-Formyl-L-glutamate. Reaction R02286.
Step 5: N-Formyl-L-glutamate => L-Glutamate. Reaction R00525.
* Alternative to steps 4-5: N-Formimino-L-glutamate => L-Glutamate. N-Formimino-L-glutamate + H2O <=> L-Glutamate + Formamide (R02285, EC 3.5.3.8). Catalysed by formiminoglutamase: AO058_16230.

## Further reactions
* L-Histidine => Hercynine. L-Histidine + 3 S-Adenosyl-L-methionine + H+ <=> Hercynine + 3 S-Adenosyl-L-homocysteine (R01169, EC 2.1.1.44). Catalysed by L-histidine Nalpha-methyltransferase: AO058_01100.
* Imidazole-4-acetaldehyde => Imidazole-4-acetate. Imidazole-4-acetaldehyde + NAD+ + H2O <=> Imidazole-4-acetate + NADH + H+ (R04065, EC 1.2.1.3). Catalysed by aldehyde dehydrogenase (NAD+): AO058_16760.

Name of this pathway: Histidine metabolism - Salegentibacter sp. T436
KEGG pathway salt00340
Class: Metabolism > Amino acid metabolism

## Modules complete in this genome
* Histidine biosynthesis, PRPP => histidine (M00026)
* Histidine degradation, histidine => N-formiminoglutamate => glutamate (M00045)
